One subsystem of EMBL GEMs Arcobacter lekithochrous LFT 1 7, a genome-scale metabolic model of Arcobacter lekithochrous LFT 1 7: 119 reactions and 55 genes.
The model file names no subsystems; reactions are grouped by the subsystem or pathway that their identifiers have in BiGG, VMH, KEGG or MetaCyc, so a group may be only a fragment of its pathway.

1. 2-Acyl-sn-glycero-3-phosphoethanolamine (n-C12:0) transporter via facilitated diffusion (periplasm)
   2-Acyl-sn-glycero-3-phosphoethanolamine (n-C12:0) [periplasm] => 2-Acyl-sn-glycero-3-phosphoethanolamine (n-C12:0) [cytosol]

2. 2-Acyl-sn-glycero-3-phosphoethanolamine (n-C14:0) transporter via facilitated diffusion (periplasm)
   2-Acyl-sn-glycero-3-phosphoethanolamine (n-C14:0) [periplasm] => 2-Acyl-sn-glycero-3-phosphoethanolamine (n-C14:0) [cytosol]

3. 2-Acyl-sn-glycero-3-phosphoethanolamine (n-C14:1) transporter via facilitated diffusion (periplasm)
   2-Acyl-sn-glycero-3-phosphoethanolamine (n-C14:1) [periplasm] => 2-Acyl-sn-glycero-3-phosphoethanolamine (n-C14:1) [cytosol]

4. 2-Acyl-sn-glycero-3-phosphoethanolamine (n-C16:0) transporter via facilitated diffusion (periplasm)
   2-Acyl-sn-glycero-3-phosphoethanolamine (n-C16:0) [periplasm] => 2-Acyl-sn-glycero-3-phosphoethanolamine (n-C16:0) [cytosol]

5. 2-Acyl-sn-glycero-3-phosphoethanolamine (n-C16:1) transporter via facilitated diffusion (periplasm)
   2-Acyl-sn-glycero-3-phosphoethanolamine (n-C16:1) [periplasm] => 2-Acyl-sn-glycero-3-phosphoethanolamine (n-C16:1) [cytosol]

6. 2-Acyl-sn-glycero-3-phosphoethanolamine (n-C18:0) transporter via facilitated diffusion (periplasm)
   2-Acyl-sn-glycero-3-phosphoethanolamine (n-C18:0) [periplasm] => 2-Acyl-sn-glycero-3-phosphoethanolamine (n-C18:0) [cytosol]

7. 2-Acyl-sn-glycero-3-phosphoethanolamine (n-C18:1) transporter via facilitated diffusion (periplasm)
   2-Acyl-sn-glycero-3-phosphoethanolamine (n-C18:1) [periplasm] => 2-Acyl-sn-glycero-3-phosphoethanolamine (n-C18:1) [cytosol]

8. 2-Acyl-sn-glycero-3-phosphoglycerol (n-C12:0) transporter via facilitated diffusion (periplasm)
   2-Acyl-sn-glycero-3-phosphoglycerol (n-C12:0) [periplasm] => 2-Acyl-sn-glycero-3-phosphoglycerol (n-C12:0) [cytosol]

9. 2-Acyl-sn-glycero-3-phosphoglycerol (n-C14:0) transporter via facilitated diffusion (periplasm)
   2-Acyl-sn-glycero-3-phosphoglycerol (n-C14:0) [periplasm] => 2-Acyl-sn-glycero-3-phosphoglycerol (n-C14:0) [cytosol]

10. 2-Acyl-sn-glycero-3-phosphoglycerol (n-C14:1) transporter via facilitated diffusion (periplasm)
   2-Acyl-sn-glycero-3-phosphoglycerol (n-C14:1) [periplasm] => 2-Acyl-sn-glycero-3-phosphoglycerol (n-C14:1) [cytosol]

11. 2-Acyl-sn-glycero-3-phosphoglycerol (n-C16:0) transporter via facilitated diffusion (periplasm)
   2-Acyl-sn-glycero-3-phosphoglycerol (n-C16:0) [periplasm] => 2-Acyl-sn-glycero-3-phosphoglycerol (n-C16:0) [cytosol]

12. 2-Acyl-sn-glycero-3-phosphoglycerol (n-C16:1) transporter via facilitated diffusion (periplasm)
   2-Acyl-sn-glycero-3-phosphoglycerol (n-C16:1) [periplasm] => 2-Acyl-sn-glycero-3-phosphoglycerol (n-C16:1) [cytosol]

13. 2-Acyl-sn-glycero-3-phosphoglycerol (n-C18:0) transporter via facilitated diffusion (periplasm)
   2-Acyl-sn-glycero-3-phosphoglycerol (n-C18:0) [periplasm] => 2-Acyl-sn-glycero-3-phosphoglycerol (n-C18:0) [cytosol]

14. 2-Acyl-sn-glycero-3-phosphoglycerol (n-C18:1) transporter via facilitated diffusion (periplasm)
   2-Acyl-sn-glycero-3-phosphoglycerol (n-C18:1) [periplasm] => 2-Acyl-sn-glycero-3-phosphoglycerol (n-C18:1) [cytosol]

15. H+/Isovalerate symport (periplasm)
   H+ [periplasm] + 3-Methylbutanoic acid [periplasm] => H+ [cytosol] + 3-Methylbutanoic acid [cytosol]
   Genes: WP_071626143.1

16. Na+/Isovalerate symport (periplasm)
   Sodium [periplasm] + 3-Methylbutanoic acid [periplasm] => Sodium [cytosol] + 3-Methylbutanoic acid [cytosol]
   Genes: WP_071626143.1

17. 4-hydroxybenzoaldehyde transport in via proton symport  (periplasm)
   H+ [periplasm] + 4-Hydroxybenzaldehyde [periplasm] => H+ [cytosol] + 4-Hydroxybenzaldehyde [cytosol]

18. O-Acetyl-L-serine export via facilitated transport
   O-Acetyl-L-serine [cytosol] => O-Acetyl-L-serine [periplasm]
   Genes: WP_071626574.1 or WP_071627425.1 or WP_083574627.1

19. Acetate reversible transport via proton symport (periplasm)
   Acetate [periplasm] + H+ [periplasm] <=> Acetate [cytosol] + H+ [cytosol]
   Genes: WP_071626143.1

20. Na+/Acetate symport (periplasm)
   Acetate [periplasm] + Sodium [periplasm] <=> Acetate [cytosol] + Sodium [cytosol]
   Genes: WP_071626143.1 or WP_071626147.1

21. Adenine transport via proton symport (reversible) (periplasm)
   Adenine [periplasm] + H+ [periplasm] <=> Adenine [cytosol] + H+ [cytosol]
   Genes: WP_071627812.1

22. D-alanyl-D-alanine (DalaDala) transport via ABC system (periplasm)
   ATP [cytosol] + H2O [cytosol] + D-Alanyl-D-alanine [periplasm] => ADP [cytosol] + D-Alanyl-D-alanine [cytosol] + H+ [cytosol] + Phosphate [cytosol]
   Genes: WP_071625155.1 and WP_071625156.1 and WP_071625157.1 and WP_071625158.1 and WP_071625159.1

23. L-arabinose transport via proton symport (periplasm)
   L-Arabinose [periplasm] + H+ [periplasm] <=> L-Arabinose [cytosol] + H+ [cytosol]
   Genes: WP_071625760.1

24. Arsenite efflux via ATP hydrolysis (periplasm), EC 3.6.3.16
   Arsenite [cytosol] + ATP [cytosol] + H2O [cytosol] => ADP [cytosol] + H+ [cytosol] + Phosphate [cytosol] + Arsenite [periplasm]
   Genes: WP_071628090.1

25. Arsenate reversible transport via symport (periplasm)
   H+ [periplasm] + Arsenate [periplasm] <=> Arsenate [cytosol] + H+ [cytosol]

26. L-aspartate transport via ABC system (periplasm), EC 3.6.3.21
   ATP [cytosol] + H2O [cytosol] + L-Aspartate [periplasm] => ADP [cytosol] + L-Aspartate [cytosol] + H+ [cytosol] + Phosphate [cytosol]
   Genes: WP_071626312.1 and WP_071626313.1 and WP_071626314.1 and WP_071626315.1

27. L-aspartate transport in via proton symport (periplasm)
   L-Aspartate [periplasm] + H+ [periplasm] => L-Aspartate [cytosol] + H+ [cytosol]
   Genes: WP_071627399.1 or WP_083574556.1

28. Butyrate transport via proton symport, reversible (periplasm)
   Butyrate (n-C4:0) [periplasm] + H+ [periplasm] <=> Butyrate (n-C4:0) [cytosol] + H+ [cytosol]
   Genes: WP_071626143.1

29. Butyrate transport via sodium symport (periplasm)
   Butyrate (n-C4:0) [periplasm] + Sodium [periplasm] => Butyrate (n-C4:0) [cytosol] + Sodium [cytosol]
   Genes: WP_071626143.1

30. Benzaldehyde transport in via proton symport (periplasm)
   H+ [periplasm] + Benzaldehyde [periplasm] => H+ [cytosol] + Benzaldehyde [cytosol]

31. Catechol transport via diffusion   periplasm
   Catechol [periplasm] <=> Catechol [cytosol]

32. L-Cysteinylglycine (Cys-Gly) transport via ABC system (periplasm)
   ATP [cytosol] + H2O [cytosol] + Cys-Gly [periplasm] => ADP [cytosol] + Cys-Gly [cytosol] + H+ [cytosol] + Phosphate [cytosol]
   Genes: WP_071625155.1 and WP_071625156.1 and WP_071625157.1 and WP_071625158.1 and WP_071625159.1

33. Choline transport via proton symport (periplasm)
   Choline [periplasm] + H+ [periplasm] => Choline [cytosol] + H+ [cytosol]
   Genes: WP_071626070.1

34. CO2 transporter via diffusion (periplasm)
   CO2 [periplasm] <=> CO2 [cytosol]
   Genes: none (spontaneous)

35. L-carnitine transport via ABC system (periplasm)
   ATP [cytosol] + H2O [cytosol] + L-Carnitine [periplasm] => ADP [cytosol] + L-Carnitine [cytosol] + H+ [cytosol] + Phosphate [cytosol]
   Genes: WP_071626068.1 and WP_071626069.1 and WP_071626139.1

36. L-carnitine outward transport (H+ antiport)
   L-Carnitine [periplasm] + H+ [periplasm] <=> L-Carnitine [cytosol] + H+ [cytosol]

37. D-carnitine transport via ABC system (periplasm)
   ATP [cytosol] + H2O [cytosol] + D-Carnitine [periplasm] => ADP [cytosol] + D-Carnitine [cytosol] + H+ [cytosol] + Phosphate [cytosol]
   Genes: WP_071626068.1 and WP_071626069.1 and WP_071626139.1

38. D-carnitine outward transport (H+ antiport)
   D-Carnitine [periplasm] + H+ [periplasm] <=> D-Carnitine [cytosol] + H+ [cytosol]

39. Crotonobetaine transport via ABC system (periplasm)
   ATP [cytosol] + H2O [cytosol] + Crotonobetaine [periplasm] => ADP [cytosol] + Crotonobetaine [cytosol] + H+ [cytosol] + Phosphate [cytosol]
   Genes: WP_071626068.1 and WP_071626069.1 and WP_071626139.1

40. Cronobetaine outward transport (H+ antiport)
   Crotonobetaine [periplasm] + H+ [periplasm] <=> Crotonobetaine [cytosol] + H+ [cytosol]

41. Ethanol reversible transport via diffusion (periplasm)
   Ethanol [periplasm] <=> Ethanol [cytosol]
   Genes: none (spontaneous)

42. Fatty-acid--CoA ligase (isobutanoate transport via vectoral Co-A coupling)
   ATP [cytosol] + CoA [cytosol] + H+ [periplasm] + Isobutyrate [periplasm] => AMP [cytosol] + H+ [cytosol] + Diphosphate [cytosol] + Isobutyryl-CoA [cytosol]
   Genes: WP_071625241.1

43. Fatty-acid--CoA ligase (butanoate transport via vectoral Co-A coupling)
   ATP [cytosol] + CoA [cytosol] + Butyrate (n-C4:0) [periplasm] + H+ [periplasm] => AMP [cytosol] + Butanoyl-CoA [cytosol] + H+ [cytosol] + Diphosphate [cytosol]
   Genes: WP_071625241.1

44. Fatty-acid--CoA ligase (isovalerate transport via vectoral Co-A coupling)
   ATP [cytosol] + CoA [cytosol] + H+ [periplasm] + 3-Methylbutanoic acid [periplasm] => AMP [cytosol] + H+ [cytosol] + Diphosphate [cytosol] + Isovaleryl-CoA [cytosol]
   Genes: WP_071625241.1

45. Enterochelin transport2 via ABC system periplasm
   ATP [cytosol] + Enterochelin [cytosol] + H2O [cytosol] => ADP [cytosol] + H+ [cytosol] + Phosphate [cytosol] + Enterochelin [periplasm]
   Genes: WP_083574714.1

46. Sn-glycerol-3-phosphoethanolamine transport via ABC system (periplasm)
   ATP [cytosol] + H2O [cytosol] + Sn-Glycero-3-phosphoethanolamine [periplasm] => ADP [cytosol] + Sn-Glycero-3-phosphoethanolamine [cytosol] + H+ [cytosol] + Phosphate [cytosol]

47. Sn-glycerol-3-phosphoglycerol transport via ABC system (periplasm)
   ATP [cytosol] + H2O [cytosol] + Glycerophosphoglycerol [periplasm] => ADP [cytosol] + Glycerophosphoglycerol [cytosol] + H+ [cytosol] + Phosphate [cytosol]

48. L-glutamate transport via ABC system (periplasm), EC 3.6.3.21
   ATP [cytosol] + H2O [cytosol] + L-Glutamate [periplasm] => ADP [cytosol] + L-Glutamate [cytosol] + H+ [cytosol] + Phosphate [cytosol]
   Genes: WP_071626312.1 and WP_071626313.1 and WP_071626314.1 and WP_071626315.1

49. L-glutamate transport via proton symport, reversible (periplasm)
   L-Glutamate [periplasm] + H+ [periplasm] <=> L-Glutamate [cytosol] + H+ [cytosol]
   Genes: WP_071627399.1 or WP_083574556.1

50. Glycerol-3-phosphate : phosphate antiporter (periplasm)
   Phosphate [cytosol] + Glycerol 3-phosphate [periplasm] => Glycerol 3-phosphate [cytosol] + Phosphate [periplasm]

51. Glycolate transport via proton symport, reversible (periplasm)
   Glycolate [periplasm] + H+ [periplasm] <=> Glycolate [cytosol] + H+ [cytosol]

52. Glycolate transport via sodium symport (periplasm)
   Glycolate [periplasm] + Sodium [periplasm] => Glycolate [cytosol] + Sodium [cytosol]
   Genes: WP_071626147.1

53. Glycerol transport via channel (periplasm)
   Glycerol [cytosol] <=> Glycerol [periplasm]
   Genes: none (spontaneous)

54. Reduced glutathione via ABC system (periplasm)
   ATP [cytosol] + H2O [cytosol] + Reduced glutathione [periplasm] => ADP [cytosol] + Reduced glutathione [cytosol] + H+ [cytosol] + Phosphate [cytosol]
   Genes: (WP_071625397.1 and WP_071625399.1 and WP_071626723.1 and WP_071627748.1) or (WP_071625399.1 and WP_071625544.1 and WP_071626723.1 and WP_071627748.1)

55. Guanine transport in via proton symport (periplasm)
   Guanine [periplasm] + H+ [periplasm] => Guanine [cytosol] + H+ [cytosol]
   Genes: WP_071627812.1

56. Bicarbonate transport (Na/HCO3 cotransport periplasme)
   Sodium [periplasm] + Bicarbonate [periplasm] => Bicarbonate [cytosol] + Sodium [cytosol]
   Genes: WP_071625432.1 or WP_071626233.1

57. H2O transport via diffusion (periplasm)
   H2O [periplasm] <=> H2O [cytosol]
   Genes: none (spontaneous)

58. L-histidine transport via ABC system (periplasm), EC 3.6.3.21
   ATP [cytosol] + H2O [cytosol] + L-Histidine [periplasm] => ADP [cytosol] + H+ [cytosol] + L-Histidine [cytosol] + Phosphate [cytosol]
   Genes: WP_071626312.1 and WP_071626313.1 and WP_071626314.1 and WP_071626315.1

59. Hypoxanthine transport in via proton symport (periplasm)
   H+ [periplasm] + Hypoxanthine [periplasm] => H+ [cytosol] + Hypoxanthine [cytosol]
   Genes: WP_071627812.1

60. L-isoleucine transport via ABC system (periplasm)
   ATP [cytosol] + H2O [cytosol] + L-Isoleucine [periplasm] => ADP [cytosol] + H+ [cytosol] + L-Isoleucine [cytosol] + Phosphate [cytosol]
   Genes: WP_071626312.1 and WP_071626313.1 and WP_071626314.1 and WP_071626315.1

61. KDO(2)-lipid IV A transport via ABC system (periplasm)
   ATP [cytosol] + H2O [cytosol] + KDO(2)-lipid IV(A) [cytosol] => ADP [cytosol] + H+ [cytosol] + Phosphate [cytosol] + KDO(2)-lipid IV(A) [periplasm]
   Genes: WP_071625203.1 or WP_071627774.1

62. L-leucine transport via ABC system (periplasm)
   ATP [cytosol] + H2O [cytosol] + L-Leucine [periplasm] => ADP [cytosol] + H+ [cytosol] + L-Leucine [cytosol] + Phosphate [cytosol]
   Genes: (WP_071625741.1 and WP_071626399.1 and WP_071626400.1 and WP_071626401.1) or (WP_071626312.1 and WP_071626313.1 and WP_071626314.1 and WP_071626315.1)

63. L-lysine transport out via proton antiport (cytoplasm to periplasm)
   L-Lysine [cytosol] + H+ [periplasm] => H+ [cytosol] + L-Lysine [periplasm]
   Genes: WP_071626579.1 or WP_071627613.1

64. Methanol reversible transport via diffusion (periplasm)
   Methanol [periplasm] <=> Methanol [cytosol]
   Genes: none (spontaneous)

65. L-methionine transport via ABC system (periplasm)
   ATP [cytosol] + H2O [cytosol] + L-Methionine [periplasm] => ADP [cytosol] + H+ [cytosol] + L-Methionine [cytosol] + Phosphate [cytosol]
   Genes: (WP_071625551.1 and WP_071627577.1) or (WP_071627576.1 and WP_071627577.1 and WP_071627578.1) or (WP_071626312.1 and WP_071626313.1 and WP_071626314.1 and WP_071626315.1)

66. Oxalate:Formate antiporter (periplasm)
   Formate [cytosol] + Oxalate [periplasm] <=> Oxalate [cytosol] + Formate [periplasm]
   Genes: WP_071625108.1

67. Phosphatidate transport via ABC system (n-C12:0, periplasm)
   ATP [cytosol] + H2O [cytosol] + 1,2-didodecanoyl-sn-glycerol 3-phosphate [cytosol] => ADP [cytosol] + H+ [cytosol] + Phosphate [cytosol] + 1,2-didodecanoyl-sn-glycerol 3-phosphate [periplasm]
   Genes: WP_071625203.1 or WP_071627774.1

68. Phosphatidate transport via ABC system (n-C14:0, periplasm)
   ATP [cytosol] + H2O [cytosol] + 1,2-ditetradecanoyl-sn-glycerol 3-phosphate [cytosol] => ADP [cytosol] + H+ [cytosol] + Phosphate [cytosol] + 1,2-ditetradecanoyl-sn-glycerol 3-phosphate [periplasm]
   Genes: WP_071625203.1 or WP_071627774.1

69. Phosphatidate transport via ABC system (n-C14:1, periplasm)
   ATP [cytosol] + H2O [cytosol] + 1,2-ditetradec-7-enoyl-sn-glycerol 3-phosphate [cytosol] => ADP [cytosol] + H+ [cytosol] + Phosphate [cytosol] + 1,2-ditetradec-7-enoyl-sn-glycerol 3-phosphate [periplasm]
   Genes: WP_071625203.1 or WP_071627774.1

70. Phosphatidate transport via ABC system (n-C16:0, periplasm)
   ATP [cytosol] + H2O [cytosol] + 1,2-dihexadecanoyl-sn-glycerol 3-phosphate [cytosol] => ADP [cytosol] + H+ [cytosol] + Phosphate [cytosol] + 1,2-dihexadecanoyl-sn-glycerol 3-phosphate [periplasm]
   Genes: WP_071625203.1 or WP_071627774.1

71. Phosphatidate transport via ABC system (n-C16:1, periplasm)
   ATP [cytosol] + H2O [cytosol] + 1,2-dihexadec-9-enoyl-sn-glycerol 3-phosphate [cytosol] => ADP [cytosol] + H+ [cytosol] + Phosphate [cytosol] + 1,2-dihexadec-9-enoyl-sn-glycerol 3-phosphate [periplasm]
   Genes: WP_071625203.1 or WP_071627774.1

72. Phosphatidate transport via ABC system (n-C18:0, periplasm)
   ATP [cytosol] + H2O [cytosol] + 1,2-dioctadecanoyl-sn-glycerol 3-phosphate [cytosol] => ADP [cytosol] + H+ [cytosol] + Phosphate [cytosol] + 1,2-dioctadecanoyl-sn-glycerol 3-phosphate [periplasm]
   Genes: WP_071625203.1 or WP_071627774.1

73. Phosphatidate transport via ABC system (n-C18:1, periplasm)
   ATP [cytosol] + H2O [cytosol] + 1,2-dioctadec-11-enoyl-sn-glycerol 3-phosphate [cytosol] => ADP [cytosol] + H+ [cytosol] + Phosphate [cytosol] + 1,2-dioctadec-11-enoyl-sn-glycerol 3-phosphate [periplasm]
   Genes: WP_071625203.1 or WP_071627774.1

74. Phenylacetic acid transport via sodium symport MSF
   Sodium [periplasm] + Phenylacetic acid [periplasm] <=> Sodium [cytosol] + Phenylacetic acid [cytosol]
   Genes: WP_071626147.1

75. Phosphatidylethanolamine transport via ABC system (n-C12:0, periplasm)
   ATP [cytosol] + H2O [cytosol] + Phosphatidylethanolamine (didodecanoyl, n-C12:0) [cytosol] => ADP [cytosol] + H+ [cytosol] + Phosphate [cytosol] + Phosphatidylethanolamine (didodecanoyl, n-C12:0) [periplasm]
   Genes: WP_071625203.1 or WP_071626377.1 or WP_071627774.1

76. Phosphatidylethanolamine transport via ABC system (n-C14:0, periplasm)
   ATP [cytosol] + H2O [cytosol] + Phosphatidylethanolamine (ditetradecanoyl, n-C14:0) [cytosol] => ADP [cytosol] + H+ [cytosol] + Phosphate [cytosol] + Phosphatidylethanolamine (ditetradecanoyl, n-C14:0) [periplasm]
   Genes: WP_071625203.1 or WP_071627774.1

77. Phosphatidylethanolamine transport via ABC system (n-C14:1, periplasm)
   ATP [cytosol] + H2O [cytosol] + Phosphatidylethanolamine (ditetradec-7-enoyl, n-C14:1) [cytosol] => ADP [cytosol] + H+ [cytosol] + Phosphate [cytosol] + Phosphatidylethanolamine (ditetradec-7-enoyl, n-C14:1) [periplasm]
   Genes: WP_071625203.1 or WP_071627774.1

78. Phosphatidylethanolamine transport via ABC system (n-C16:0, periplasm)
   ATP [cytosol] + H2O [cytosol] + Phosphatidylethanolamine (dihexadecanoyl, n-C16:0) [cytosol] => ADP [cytosol] + H+ [cytosol] + Phosphate [cytosol] + Phosphatidylethanolamine (dihexadecanoyl, n-C16:0) [periplasm]
   Genes: WP_071625203.1 or WP_071626377.1 or WP_071627774.1

79. Phosphatidylethanolamine transport via ABC system (n-C16:1, periplasm)
   ATP [cytosol] + H2O [cytosol] + Phosphatidylethanolamine (dihexadec-9enoyl, n-C16:1) [cytosol] => ADP [cytosol] + H+ [cytosol] + Phosphate [cytosol] + Phosphatidylethanolamine (dihexadec-9enoyl, n-C16:1) [periplasm]
   Genes: WP_071625203.1 or WP_071626377.1 or WP_071627774.1

80. Phosphatidylethanolamine transport via ABC system (n-C18:0, periplasm)
   ATP [cytosol] + H2O [cytosol] + Phosphatidylethanolamine (dioctadecanoyl, n-C18:0) [cytosol] => ADP [cytosol] + H+ [cytosol] + Phosphate [cytosol] + Phosphatidylethanolamine (dioctadecanoyl, n-C18:0) [periplasm]
   Genes: WP_071625203.1 or WP_071626377.1 or WP_071627774.1

81. Phosphatidylethanolamine transport via ABC system (n-C18:1, periplasm)
   ATP [cytosol] + H2O [cytosol] + Phosphatidylethanolamine (dioctadec-11-enoyl, n-C18:1) [cytosol] => ADP [cytosol] + H+ [cytosol] + Phosphate [cytosol] + Phosphatidylethanolamine (dioctadec-11-enoyl, n-C18:1) [periplasm]
   Genes: WP_071625203.1 or WP_071626377.1 or WP_071627774.1

82. Phosphatidylglycerol transport via ABC system (n-C12:0, periplasm)
   ATP [cytosol] + H2O [cytosol] + Phosphatidylglycerol (didodecanoyl, n-C12:0) [cytosol] => ADP [cytosol] + H+ [cytosol] + Phosphate [cytosol] + Phosphatidylglycerol (didodecanoyl, n-C12:0) [periplasm]
   Genes: WP_071625203.1 or WP_071627774.1

83. Phosphatidylglycerol transport via ABC system (n-C14:0, periplasm)
   ATP [cytosol] + H2O [cytosol] + Phosphatidylglycerol (ditetradecanoyl, n-C14:0) [cytosol] => ADP [cytosol] + H+ [cytosol] + Phosphate [cytosol] + Phosphatidylglycerol (ditetradecanoyl, n-C14:0) [periplasm]
   Genes: WP_071625203.1 or WP_071627774.1

84. Phosphatidylglycerol transport via ABC system (n-C14:1, periplasm)
   ATP [cytosol] + H2O [cytosol] + Phosphatidylglycerol (ditetradec-7-enoyl, n-C14:1) [cytosol] => ADP [cytosol] + H+ [cytosol] + Phosphate [cytosol] + Phosphatidylglycerol (ditetradec-7-enoyl, n-C14:1) [periplasm]
   Genes: WP_071625203.1 or WP_071627774.1

85. Phosphatidylglycerol transport via ABC system (n-C16:0, periplasm)
   ATP [cytosol] + H2O [cytosol] + Phosphatidylglycerol (dihexadecanoyl, n-C16:0) [cytosol] => ADP [cytosol] + H+ [cytosol] + Phosphate [cytosol] + Phosphatidylglycerol (dihexadecanoyl, n-C16:0) [periplasm]
   Genes: WP_071625203.1 or WP_071627774.1

86. Phosphatidylglycerol transport via ABC system (n-C16:1, periplasm)
   ATP [cytosol] + H2O [cytosol] + Phosphatidylglycerol (dihexadec-9-enoyl, n-C16:1) [cytosol] => ADP [cytosol] + H+ [cytosol] + Phosphate [cytosol] + Phosphatidylglycerol (dihexadec-9-enoyl, n-C16:1) [periplasm]
   Genes: WP_071625203.1 or WP_071627774.1

87. Phosphatidylglycerol transport via ABC system (n-C18:0, periplasm)
   ATP [cytosol] + H2O [cytosol] + Phosphatidylglycerol (dioctadecanoyl, n-C18:0) [cytosol] => ADP [cytosol] + H+ [cytosol] + Phosphate [cytosol] + Phosphatidylglycerol (dioctadecanoyl, n-C18:0) [periplasm]
   Genes: WP_071625203.1 or WP_071627774.1

88. Phosphatidylglycerol transport via ABC system (n-C18:1, periplasm)
   ATP [cytosol] + H2O [cytosol] + Phosphatidylglycerol (dioctadec-11-enoyl, n-C18:1) [cytosol] => ADP [cytosol] + H+ [cytosol] + Phosphate [cytosol] + Phosphatidylglycerol (dioctadec-11-enoyl, n-C18:1) [periplasm]
   Genes: WP_071625203.1 or WP_071627774.1

89. Phosphatidylglycerophosphate transport via ABC system (n-C12:0, periplasm)
   ATP [cytosol] + H2O [cytosol] + Phosphatidylglycerophosphate (didodecanoyl, n-C12:0) [cytosol] => ADP [cytosol] + H+ [cytosol] + Phosphate [cytosol] + Phosphatidylglycerophosphate (didodecanoyl, n-C12:0) [periplasm]
   Genes: WP_071625203.1 or WP_071626377.1 or WP_071627774.1

90. Phosphatidylglycerophosphate transport via ABC system (n-C14:0, periplasm)
   ATP [cytosol] + H2O [cytosol] + Phosphatidylglycerophosphate (ditetradecanoyl, n-C14:0) [cytosol] => ADP [cytosol] + H+ [cytosol] + Phosphate [cytosol] + Phosphatidylglycerophosphate (ditetradecanoyl, n-C14:0) [periplasm]
   Genes: WP_071625203.1 or WP_071627774.1

91. Phosphatidylglycerophosphate transport via ABC system (n-C14:1, periplasm)
   ATP [cytosol] + H2O [cytosol] + Phosphatidylglycerophosphate (ditetradec-7-enoyl, n-C14:1) [cytosol] => ADP [cytosol] + H+ [cytosol] + Phosphate [cytosol] + Phosphatidylglycerophosphate (ditetradec-7-enoyl, n-C14:1) [periplasm]
   Genes: WP_071625203.1 or WP_071627774.1

92. Phosphatidylglycerophosphate transport via ABC system (n-C16:0, periplasm)
   ATP [cytosol] + H2O [cytosol] + Phosphatidylglycerophosphate (dihexadecanoyl, n-C16:0) [cytosol] => ADP [cytosol] + H+ [cytosol] + Phosphate [cytosol] + Phosphatidylglycerophosphate (dihexadecanoyl, n-C16:0) [periplasm]
   Genes: WP_071625203.1 or WP_071626377.1 or WP_071627774.1

93. Phosphatidylglycerophosphate transport via ABC system (n-C16:1, periplasm)
   ATP [cytosol] + H2O [cytosol] + Phosphatidylglycerophosphate (dihexadec-9-enoyl, n-C16:1) [cytosol] => ADP [cytosol] + H+ [cytosol] + Phosphate [cytosol] + Phosphatidylglycerophosphate (dihexadec-9-enoyl, n-C16:1) [periplasm]
   Genes: WP_071625203.1 or WP_071626377.1 or WP_071627774.1

94. Phosphatidylglycerophosphate transport via ABC system (n-C18:0, periplasm)
   ATP [cytosol] + H2O [cytosol] + Phosphatidylglycerophosphate (dioctadecanoyl, n-C18:0) [cytosol] => ADP [cytosol] + H+ [cytosol] + Phosphate [cytosol] + Phosphatidylglycerophosphate (dioctadecanoyl, n-C18:0) [periplasm]
   Genes: WP_071625203.1 or WP_071626377.1 or WP_071627774.1

95. Phosphatidylglycerophosphate transport via ABC system (n-C18:1, periplasm)
   ATP [cytosol] + H2O [cytosol] + Phosphatidylglycerophosphate (dioctadec-11-enoyl, n-C18:1) [cytosol] => ADP [cytosol] + H+ [cytosol] + Phosphate [cytosol] + Phosphatidylglycerophosphate (dioctadec-11-enoyl, n-C18:1) [periplasm]
   Genes: WP_071625203.1 or WP_071626377.1 or WP_071627774.1

96. H+/Propionate symporter (periplasm)
   H+ [periplasm] + Propionate (n-C3:0) [periplasm] => H+ [cytosol] + Propionate (n-C3:0) [cytosol]
   Genes: WP_071626143.1

97. Na+/Propionate symporter (periplasm)
   Sodium [periplasm] + Propionate (n-C3:0) [periplasm] => Sodium [cytosol] + Propionate (n-C3:0) [cytosol]
   Genes: WP_071626143.1

98. L-proline transport via ABC system (periplasm)
   ATP [cytosol] + H2O [cytosol] + L-Proline [periplasm] => ADP [cytosol] + H+ [cytosol] + Phosphate [cytosol] + L-Proline [cytosol]
   Genes: (WP_071626068.1 and WP_071626069.1 and WP_071626139.1) or (WP_071626312.1 and WP_071626313.1 and WP_071626314.1 and WP_071626315.1)

99. L-Prolinylglycine (Pro-Gly) transport via ABC system (periplasm)
   ATP [cytosol] + H2O [cytosol] + L-Prolinylglycine [periplasm] => ADP [cytosol] + H+ [cytosol] + Phosphate [cytosol] + L-Prolinylglycine [cytosol]
   Genes: WP_071625155.1 and WP_071625156.1 and WP_071625157.1 and WP_071625158.1 and WP_071625159.1

100. Putrescine transport via ABC system (periplasm), EC 3.6.3.31
   ATP [cytosol] + H2O [cytosol] + Putrescine [periplasm] => ADP [cytosol] + H+ [cytosol] + Phosphate [cytosol] + Putrescine [cytosol]
   Genes: WP_071625606.1

101. P XYLtpp
   P-methyltoluene [periplasm] <=> P-methyltoluene [cytosol]

102. Pyruvate reversible transport via proton symport (periplasm)
   H+ [periplasm] + Pyruvate [periplasm] <=> H+ [cytosol] + Pyruvate [cytosol]
   Genes: WP_071626143.1

103. Pyruvate transport via sodium symport
   Sodium [periplasm] + Pyruvate [periplasm] => Sodium [cytosol] + Pyruvate [cytosol]
   Genes: WP_071626143.1

104. Salmochelin S4 transport via ABC system periplasm
   ATP [cytosol] + H2O [cytosol] + Salmochelin-S4 [cytosol] => ADP [cytosol] + H+ [cytosol] + Phosphate [cytosol] + Salmochelin-S4 [periplasm]
   Genes: WP_083574714.1

105. L-serine reversible transport via proton symport (periplasm)
   H+ [periplasm] + L-Serine [periplasm] <=> H+ [cytosol] + L-Serine [cytosol]

106. L-serine via sodium symport (periplasm)
   Sodium [periplasm] + L-Serine [periplasm] => Sodium [cytosol] + L-Serine [cytosol]
   Genes: WP_071625106.1

107. Taurine transport via ABC system (periplasm), EC 3.6.3.36
   ATP [cytosol] + H2O [cytosol] + Taurine [periplasm] => ADP [cytosol] + H+ [cytosol] + Phosphate [cytosol] + Taurine [cytosol]

108. L-tyrosine reversible transport via proton symport (periplasm)
   H+ [periplasm] + L-Tyrosine [periplasm] <=> H+ [cytosol] + L-Tyrosine [cytosol]
   Genes: WP_071625813.1

109. L-valine transport via ABC system (periplasm)
   ATP [cytosol] + H2O [cytosol] + L-Valine [periplasm] => ADP [cytosol] + H+ [cytosol] + Phosphate [cytosol] + L-Valine [cytosol]
   Genes: WP_071626312.1 and WP_071626313.1 and WP_071626314.1 and WP_071626315.1

110. L-arginine transport via ABC system (periplasm), EC 3.6.3.21
   ATP [cytosol] + H2O [cytosol] + L-Arginine [periplasm] => ADP [cytosol] + L-Arginine [cytosol] + H+ [cytosol] + Phosphate [cytosol]
   Genes: WP_071626312.1 and WP_071626313.1 and WP_071626314.1 and WP_071626315.1

111. L-arginine transport out via proton antiport (cytoplasm to periplasm)
   L-Arginine [cytosol] + H+ [periplasm] => H+ [cytosol] + L-Arginine [periplasm]
   Genes: WP_071627613.1

112. L-cysteine uptake via ABC system (periplasm), EC 3.6.3.21
   ATP [cytosol] + H2O [cytosol] + L-Cysteine [periplasm] => ADP [cytosol] + L-Cysteine [cytosol] + H+ [cytosol] + Phosphate [cytosol]

113. L-cysteine export via facilitated transport
   L-Cysteine [cytosol] => L-Cysteine [periplasm]
   Genes: WP_071626574.1 or WP_071627425.1 or WP_083574627.1

114. Indole transport via proton symport, irreversible (periplasm)
   H+ [cytosol] + Indole [cytosol] => H+ [periplasm] + Indole [periplasm]
   Genes: WP_071626241.1 or WP_071627371.1 or (WP_071626240.1 and WP_071626241.1) or (WP_071626240.1 and WP_071626241.1 and WP_087148719.1)

115. Indole transport via proton symport, reversible (periplasm)
   H+ [periplasm] + Indole [periplasm] <=> H+ [cytosol] + Indole [cytosol]

116. Melibiose transport in via symport (periplasm)
   H+ [periplasm] + Melibiose [periplasm] => H+ [cytosol] + Melibiose [cytosol]
   Genes: WP_071625526.1

117. Melibiose transport in via antiport (periplasm)
   Melibiose [cytosol] + H+ [periplasm] => H+ [cytosol] + Melibiose [periplasm]

118. L-threonine efflux transport via proton antiport (periplasm)
   L-Threonine [cytosol] + H+ [periplasm] => H+ [cytosol] + L-Threonine [periplasm]
   Genes: WP_071625900.1

119. L-threonine  via sodium symport (periplasm)
   Sodium [periplasm] + L-Threonine [periplasm] => Sodium [cytosol] + L-Threonine [cytosol]
   Genes: WP_071625106.1

Subsystem: Transport, Inner Membrane